Pathway: Bacterial secretion system - Vibrio neocaledonicus
KEGG pathway vnl03070
Organism: Vibrio neocaledonicus (Prokaryotes > Bacteria > other Gammaproteobacteria > Vibrio)
Genes are placed on KEGG's reference pathway by orthology. The organism may not use every step.
Only part of this genome's gene assignments is listed here.
Class: Environmental Information Processing > Membrane transport

[Genes]
gspC (D3H41_00640): general secretion pathway protein C [K02452]
gspD (D3H41_00645): general secretion pathway protein D [K02453]
gspE (D3H41_00650): type II secretion system protein GspE [K02454; EC 7.4.2.8]
gspF (D3H41_00655): general secretion pathway protein F [K02455]
gspG (D3H41_00660): general secretion pathway protein G [K02456]
gspH (D3H41_00665): general secretion pathway protein H [K02457]
gspI (D3H41_00670): general secretion pathway protein I [K02458]
gspJ (D3H41_00675): general secretion pathway protein J [K02459]
gspL (D3H41_00685): general secretion pathway protein L [K02461]
secA (D3H41_02180): preprotein translocase subunit SecA [K03070; EC 7.4.2.8]
D3H41_15400: protein-export protein SecB [K03071]
secD (D3H41_02835): preprotein translocase subunit SecD [K03072]
secD (D3H41_20215): preprotein translocase subunit SecD [K03072]
secE (D3H41_15825): preprotein translocase subunit SecE [K03073]
secF (D3H41_02840): preprotein translocase subunit SecF [K03074]
secF (D3H41_20210): preprotein translocase subunit SecF [K03074]
secG (D3H41_13305): preprotein translocase subunit SecG [K03075]
secY (D3H41_01380): preprotein translocase subunit SecY [K03076]
D3H41_13670: signal recognition particle protein [K03106; EC 3.6.5.4]
ftsY (D3H41_16050): signal recognition particle-docking protein FtsY [K03110]
tatA (D3H41_00475): sec-independent protein translocase protein TatA [K03116]
tatB (D3H41_00480): sec-independent protein translocase protein TatB [K03117]
tatC (D3H41_00485): sec-independent protein translocase protein TatC [K03118]
yajC (D3H41_02830): preprotein translocase subunit YajC [K03210]
yidC (D3H41_16825): membrane protein insertase YidC [K03217]
D3H41_08760: EscN/YscN/HrcN family type III secretion system ATPase [K03224; EC 7.4.2.8]
tssM (D3H41_17660): type VI secretion system protein ImpL [K11891]
tssM (D3H41_19800): type VI secretion system protein ImpL [K11891]
tssI (D3H41_17725): type VI secretion system secreted protein VgrG [K11904]
tssI (D3H41_19865): type VI secretion system secreted protein VgrG [K11904]
tssJ (D3H41_17645): type VI secretion system protein VasD [K11906]
tssJ (D3H41_19780): type VI secretion system protein VasD [K11906]
tssH (D3H41_17715): type VI secretion system protein VasG [K11907]
tssH (D3H41_19875): type VI secretion system protein VasG [K11907]
tagH (D3H41_17640): type VI secretion system protein [K11913]
tolC (D3H41_01970): outer membrane channel protein TolC [K12340]
D3H41_08980: TolC family protein [K12340]
D3H41_11055: TolC family protein [K12340]
